# Biosynthesis of unsaturated fatty acids - Aliiglaciecola sp. LCG003
KEGG pathway alii01040
Organism: Aliiglaciecola sp. LCG003 (Prokaryotes > Bacteria > other Gammaproteobacteria > Aliiglaciecola)
Projected from a reference pathway through KEGG orthologs, so not all of it need apply to this organism.
Class: Metabolism > Lipid metabolism

[Reactions]
* Palmitoyl-CoA => Hexadecanoic acid. Palmitoyl-CoA + H2O <=> CoA + Hexadecanoic acid (R01274, EC 3.1.2.2, 3.1.2.20, 3.1.2.-). Catalysed by acyl-CoA thioesterase I: QR722_07325; acyl-CoA thioesterase II: QR722_09825.
* Stearoyl-CoA => Oleoyl-CoA. Stearoyl-CoA + 2 Ferrocytochrome b5 + Oxygen + 2 H+ <=> Oleoyl-CoA + 2 Ferricytochrome b5 + 2 H2O (R02222, EC 1.14.19.1). Catalysed by stearoyl-CoA desaturase (Delta-9 desaturase): QR722_02535.
* Palmitoyl-CoA => Palmitoleoyl-CoA. Palmitoyl-CoA + 2 Ferrocytochrome b5 + Oxygen + 2 H+ <=> Palmitoleoyl-CoA + 2 Ferricytochrome b5 + 2 H2O (R12173, EC 1.14.19.1). Catalysed by stearoyl-CoA desaturase (Delta-9 desaturase): QR722_02535.
